Formaldehyde degradation in Mycoplana dimorpha

Class: One-carbon metabolism. Proteins placed by automatic annotation (unreviewed entries).

Sub-pathway: formate from formaldehyde (glutathione route)
Step 1 of 3: S-(hydroxymethyl)glutathione synthase (EC 4.4.1.22). Genes: gfa (C7449_106313, A0A2T5B3S3)
  S-(hydroxymethyl)glutathione = glutathione + formaldehyde [RHEA:22488]
